MapMan bin: Cell cycle organisation > mitosis and meiosis > sister chromatid separation > cohesin dissociation > separase (ESP1)
Species: Coffea canephora
Database: MapMan bin assignment (PLAZA 5.0)
Identifier: 13.3.4.4.3
Parent bin: Cell cycle organisation > mitosis and meiosis > sister chromatid separation > cohesin dissociation

Genes assigned to this bin (1):
- Cc02_g22260
